Alanine, aspartate and glutamate metabolism - Mycolicibacterium fortuitum
KEGG pathway mft00250
Organism: Mycolicibacterium fortuitum (Prokaryotes > Bacteria > Actinomycetota > Mycolicibacterium)
The steps and any description are KEGG's general ones. This genome's genes are matched to them by orthology.
Class: Metabolism > Amino acid metabolism

GABA (gamma-Aminobutyrate) shunt (module M00027, complete in this genome)
(1) L-Glutamate => 4-Aminobutanoate. L-Glutamate <=> 4-Aminobutanoate + CO2 (R00261, EC 4.1.1.15). Catalysed by glutamate decarboxylase: XA26_15940.
(2) 4-Aminobutanoate <=> Succinate semialdehyde. 4-Aminobutanoate + 2-Oxoglutarate <=> Succinate semialdehyde + L-Glutamate (R01648, EC 2.6.1.19). Catalysed by 4-aminobutyrate aminotransferase / (S)-3-amino-2-methylpropionate transaminase / 5-aminovalerate transaminase: XA26_05200, XA26_15790, XA26_27860.
(3) Succinate semialdehyde => Succinate. Succinate semialdehyde + NAD+ + H2O <=> Succinate + NADH + H+ (R00713, EC 1.2.1.16). Catalysed by succinate-semialdehyde dehydrogenase / glutarate-semialdehyde dehydrogenase: XA26_05210, XA26_09330, XA26_15690, XA26_49760, XA26_58440. Alternatively: Succinate semialdehyde + NADP+ + H2O <=> Succinate + NADPH + H+ (R00714, EC 1.2.1.16, 1.2.1.79). Catalysed by succinate-semialdehyde dehydrogenase / glutarate-semialdehyde dehydrogenase: XA26_05210, XA26_09330, XA26_15690, XA26_49760, XA26_58440.

Further reactions
* L-Glutamate <=> Ammonia + 2-Oxoglutarate. L-Glutamate + NAD+ + H2O <=> 2-Oxoglutarate + Ammonia + NADH + H+ (R00243, EC 1.4.1.2, 1.4.1.3). Catalysed by glutamate dehydrogenase (NAD(P)+): XA26_47210; glutamate dehydrogenase: XA26_40530.
* L-Glutamate <=> Ammonia + 2-Oxoglutarate. L-Glutamate + NADP+ + H2O <=> 2-Oxoglutarate + Ammonia + NADPH + H+ (R00248, EC 1.4.1.13, 1.4.1.3, 1.4.1.4). Catalysed by glutamate dehydrogenase (NAD(P)+): XA26_47210; glutamate dehydrogenase (NADP+): XA26_48620; glutamate synthase (NADPH) large chain: XA26_30530, XA26_58500; glutamate synthase (NADPH) small chain: XA26_30540, XA26_58490.
* L-Glutamine + 2-Oxoglutarate => L-Glutamate. 2 L-Glutamate + NADP+ <=> L-Glutamine + 2-Oxoglutarate + NADPH + H+ (R00114, EC 1.4.1.13). Catalysed by glutamate synthase (NADPH) large chain: XA26_30530, XA26_58500; glutamate synthase (NADPH) small chain: XA26_30540, XA26_58490.
* L-Glutamate => L-Glutamine. ATP + L-Glutamate + Ammonia <=> ADP + Orthophosphate + L-Glutamine (R00253, EC 6.3.1.2). Catalysed by glutamine synthetase: XA26_15740, XA26_25130, XA26_37540, XA26_37600, XA26_56360.
* L-Glutamine => Ammonia + L-Glutamate. L-Glutamine + H2O <=> L-Glutamate + Ammonia (R00256, EC 3.5.1.2, 6.3.5.5). Catalysed by glutaminase: XA26_43350; carbamoyl-phosphate synthase large subunit: XA26_28700; carbamoyl-phosphate synthase small subunit: XA26_28690; phosphoribosylformylglycinamidine synthase subunit PurQ / glutaminase: XA26_10240.
* L-Glutamine => Carbamoyl phosphate. 2 ATP + L-Glutamine + HCO3- + H2O <=> 2 ADP + Orthophosphate + L-Glutamate + Carbamoyl phosphate (R00575, EC 6.3.5.5). Catalysed by carbamoyl-phosphate synthase large subunit: XA26_28700; carbamoyl-phosphate synthase small subunit: XA26_28690.
* L-Glutamine => D-Glucosamine 6-phosphate. L-Glutamine + D-Fructose 6-phosphate <=> L-Glutamate + D-Glucosamine 6-phosphate (R00768, EC 2.6.1.16). Catalysed by glutamine---fructose-6-phosphate transaminase (isomerizing): XA26_15860.
* L-Glutamine => 5-Phosphoribosylamine. 5-Phosphoribosylamine + Diphosphate + L-Glutamate <=> L-Glutamine + 5-Phospho-alpha-D-ribose 1-diphosphate + H2O (R01072, EC 2.4.2.14). Catalysed by amidophosphoribosyltransferase: XA26_10390.
* (S)-1-Pyrroline-5-carboxylate <=> L-Glutamate. (S)-1-Pyrroline-5-carboxylate + NAD+ + 2 H2O <=> L-Glutamate + NADH + H+ (R00707, EC 1.2.1.88). Catalysed by 1-pyrroline-5-carboxylate dehydrogenase: XA26_45230.
* (S)-1-Pyrroline-5-carboxylate <=> L-Glutamate. (S)-1-Pyrroline-5-carboxylate + NADP+ + 2 H2O <=> L-Glutamate + NADPH + H+ (R00708, EC 1.2.1.88). Catalysed by 1-pyrroline-5-carboxylate dehydrogenase: XA26_45230.
* L-Alanine <=> Pyruvate. L-Alanine + 2-Oxoglutarate <=> Pyruvate + L-Glutamate (R00258, EC 2.6.1.2). Catalysed by alanine-synthesizing transaminase: XA26_06330.
* Pyruvate => L-Alanine. L-Alanine + NAD+ + H2O <=> Pyruvate + Ammonia + NADH + H+ (R00396, EC 1.4.1.1). Catalysed by alanine dehydrogenase: XA26_25720.
* L-Aspartate => Oxaloacetate. L-Aspartate + H2O + Oxygen <=> Oxaloacetate + Ammonia + Hydrogen peroxide (R00357, EC 1.4.3.16). Catalysed by L-aspartate oxidase: XA26_30260.
* L-Asparagine => L-Aspartate. L-Asparagine + H2O <=> L-Aspartate + Ammonia (R00485, EC 3.5.1.1). Catalysed by L-asparaginase: XA26_12200, XA26_29880.
* L-Aspartate <=> L-Asparagine. ATP + L-Aspartate + L-Glutamine + H2O <=> AMP + Diphosphate + L-Asparagine + L-Glutamate (R00578, EC 6.3.5.4). Catalysed by asparagine synthase (glutamine-hydrolysing): XA26_25100, XA26_37200.
* L-Aspartate => N6-(1,2-Dicarboxyethyl)-AMP. GTP + IMP + L-Aspartate <=> GDP + Orthophosphate + N6-(1,2-Dicarboxyethyl)-AMP (R01135, EC 6.3.4.4). Catalysed by adenylosuccinate synthase: XA26_07160.
* N6-(1,2-Dicarboxyethyl)-AMP => Fumarate. N6-(1,2-Dicarboxyethyl)-AMP <=> Fumarate + AMP (R01083, EC 4.3.2.2). Catalysed by adenylosuccinate lyase: XA26_10070.
* L-Aspartate => N-Carbamoyl-L-aspartate. Carbamoyl phosphate + L-Aspartate <=> Orthophosphate + N-Carbamoyl-L-aspartate (R01397, EC 2.1.3.2). Catalysed by aspartate carbamoyltransferase catalytic subunit: XA26_28660.
* L-Aspartate => N-(L-Arginino)succinate. ATP + L-Citrulline + L-Aspartate <=> AMP + Diphosphate + N-(L-Arginino)succinate (R01954, EC 6.3.4.5). Catalysed by argininosuccinate synthase: XA26_35030.
* N-(L-Arginino)succinate => Fumarate. N-(L-Arginino)succinate <=> Fumarate + L-Arginine (R01086, EC 4.3.2.1). Catalysed by argininosuccinate lyase: XA26_35020.

Compounds on the reference map, across all species
Ammonia; Pyruvate; L-Glutamate; 2-Oxoglutarate; Oxaloacetate; L-Alanine; Succinate; L-Aspartate; L-Glutamine; Fumarate; L-Asparagine; Citrate; Carbamoyl phosphate; Succinate semialdehyde; 4-Aminobutanoate; D-Glucosamine 6-phosphate; D-Aspartate; N-Carbamoyl-L-aspartate; 2-Oxoglutaramate; N-Acetyl-L-aspartate; 2-Oxosuccinamate; 5-Phosphoribosylamine; N-(L-Arginino)succinate; N6-(1,2-Dicarboxyethyl)-AMP; (S)-1-Pyrroline-5-carboxylate; N-Acetylaspartylglutamate; beta-Citryl-L-glutamate; N-Acetylaspartylglutamylglutamate

Modules complete in this genome
* GABA (gamma-Aminobutyrate) shunt (M00027)

Related pathways
* Glycolysis / Gluconeogenesis; Citrate cycle (TCA cycle); Arginine biosynthesis; Purine metabolism; Pyrimidine metabolism; Glycine, serine and threonine metabolism; Monobactam biosynthesis; Lysine biosynthesis; Arginine and proline metabolism; Histidine metabolism; beta-Alanine metabolism; Cyanoamino acid metabolism; D-Amino acid metabolism; Glutathione metabolism; Amino sugar and nucleotide sugar metabolism; Pyruvate metabolism; Glyoxylate and dicarboxylate metabolism; Butanoate metabolism; C5-Branched dibasic acid metabolism; Nicotinate and nicotinamide metabolism; Pantothenate and CoA biosynthesis; Porphyrin metabolism; Nitrogen metabolism
